SIRT3
Organism: Homo sapiens

Predicted complexes listed under this subunit:
- LSM14B, SIRT3 [hu.MAP2]
- SEMG1, SEMG2, LSM14B, SIRT3 [hu.MAP]
- NUPR1, SEMG1, SEMG2, LSM14B, SIRT3 [hu.MAP2]